MapMan bin: Cell cycle organisation > mitosis and meiosis > metaphase to anaphase transition > Anaphase-Promoting Complex/Cyclosome (APC/C)-dependent ubiquitination > APC/C E3 ubiquitin protein ligase complex > arc lamp subcomplex > component APC6
Species: Quercus lobata
Database: MapMan bin assignment (PLAZA 5.0)
Identifier: 13.3.3.1.1.2.2
Parent bin: Cell cycle organisation > mitosis and meiosis > metaphase to anaphase transition > Anaphase-Promoting Complex/Cyclosome (APC/C)-dependent ubiquitination > APC/C E3 ubiquitin protein ligase complex > arc lamp subcomplex

Genes assigned to this bin (1):
- QL08p026113
